Glycolysis / Gluconeogenesis in Staphylococcus roterodami
Subsystem of 2699836.3 (emmamglass/ProbioticsAndWomensHealth), a genome-scale metabolic model of Staphylococcus roterodami. It holds 31 reactions and 54 genes.
The model file names no subsystems; reactions are grouped by the subsystem or pathway that their identifiers have in BiGG, VMH, KEGG or MetaCyc, so a group may be only a fragment of its pathway.
The model names genes by KEGG entries, such as suh:SAMSHR1132_13880. These are probably homologs, not this organism's own genes.

1. ATP:alpha-D-glucose 6-phosphotransferase, EC 2.7.1.1, 2.7.1.2
   ALPHA-D-GLUCOSE + ATP <=> 6-O-phosphonato-alpha-D-glucopyranose + ADP + H+  (cytosol)
   Genes: suh:SAMSHR1132_13880 or mtim:DIR46_18455 or hee:hmeg3_19115 or masw:AM586_23255 or care:LT85_3322 or bkw:BkAM31D_08240

2. RXN-6182, EC 5.3.1.9
   6-O-phosphonato-alpha-D-glucopyranose <=> 6-O-phosphonato-beta-D-fructofuranose  (cytosol)
   Genes: sam:MW0844 or eio:H9L01_02140

3. D-fructose 1,6-diphosphatase, EC 3.1.3.11
   H2O + 1,6-di-O-phosphonato-beta-D-fructofuranose <=> Phosphate + 6-O-phosphonato-beta-D-fructofuranose  (cytosol)
   Genes: sam:MW2435

4. 6-phosphofructokinase, EC 2.7.1.11
   ATP + 6-O-phosphonato-beta-D-fructofuranose <=> ADP + H+ + 1,6-di-O-phosphonato-beta-D-fructofuranose  (cytosol)
   Genes: sah:SaurJH1_1789

5. 1,6-Diphosphofructose aldolase, EC 4.1.2.13
   1,6-di-O-phosphonato-beta-D-fructofuranose <=> Glycerone-phosphate + Glyceraldehyde3-phosphate  (cytosol)
   Genes: sau:SA1927 or sau:SA2399

6. Triosephosphate Isomerase, EC 5.3.1.1
   Glyceraldehyde3-phosphate <=> Glycerone-phosphate  (cytosol)
   Genes: suh:SAMSHR1132_07200

7. 3-phosphoglyceraldehyde dehydrogenase, EC 1.2.1.12, 1.2.1.59
   NAD + Phosphate + Glyceraldehyde3-phosphate <=> 1,3-Bisphospho-D-glycerate + NADH + H+  (cytosol)
   Genes: suh:SAMSHR1132_07180 or suh:SAMSHR1132_15140

8. 3-PGK, EC 2.7.2.3
   ATP + 3-Phosphoglycerate <=> ADP + 1,3-Bisphospho-D-glycerate  (cytosol)
   Genes: suh:SAMSHR1132_07190

9. Protein-N(pai)-phosphohistidine:sugar N(pai)-phosphotransferase, EC 2.7.1.69
   Protein N-pros-phosphohistidine + ALPHA-D-GLUCOSE <=> Protein histidine + 6-O-phosphonato-alpha-D-glucopyranose  (cytosol)
   Genes: skl:C7J89_08680 or suh:SAMSHR1132_12640 or suh:SAMSHR1132_01640 or suj:SAA6159_02434 or suh:SAMSHR1132_02100

10. Protein-N(pai)-phosphohistidine:sugar N(pai)-phosphotransferase, EC 2.7.1.69
   Salicin + Protein N-pros-phosphohistidine <=> Salicin-6P + Protein histidine  (cytosol)
   Genes: skl:C7J89_08680 or suh:SAMSHR1132_12640

11. Salicin 6-phosphate glucohydrolase, EC 3.2.1.86
   Salicin-6P + H2O <=> Saligenin + beta-D-Glucose 6-phosphate  (cytosol)
   Genes: sac:SACOL0251

12. Glucokinase, EC 2.7.1.1, 2.7.1.2
   beta-D-Glucose + ATP <=> beta-D-Glucose 6-phosphate + ADP + H+  (cytosol)
   Genes: suh:SAMSHR1132_13880 or mtim:DIR46_18455 or hee:hmeg3_19115 or masw:AM586_23255 or care:LT85_3322 or bkw:BkAM31D_08240

13. Glucose-6-Phosphate Isomerase, EC 5.1.3.15, 5.3.1.9
   D-glucose-6-phosphate <=> beta-D-Glucose 6-phosphate  (cytosol)
   Genes: sam:MW0844 or eio:H9L01_02140

14. Glucose-6-Phosphate Isomerase, EC 5.3.1.9
   beta-D-Glucose 6-phosphate <=> D-fructose-6-phosphate  (cytosol)
   Genes: sam:MW0844 or eio:H9L01_02140

15. Arbutin 6-phosphate glucohydrolase, EC 3.2.1.86
   Arbutin-6P + H2O <=> Quinol + beta-D-Glucose 6-phosphate  (cytosol)
   Genes: sac:SACOL0251

16. Protein-N(pai)-phosphohistidine:sugar N(pai)-phosphotransferase, EC 2.7.1.69
   Ursin + Protein N-pros-phosphohistidine <=> Arbutin-6P + Protein histidine  (cytosol)
   Genes: skl:C7J89_08680 or suh:SAMSHR1132_12640

17. Phosphoglucomutase, EC 5.4.2.2, 5.4.2.5
   Glucose-1-phosphate <=> D-glucose-6-phosphate  (cytosol)
   Genes: suh:SAMSHR1132_23120 or stur:STURON_00823

18. 2-Phospho-D-glycerate 2,3-phosphomutase, EC 5.4.2.1, 5.4.2.11, 5.4.2.12
   3-Phosphoglycerate <=> 2-Phospho-D-glycerate  (cytosol)
   Genes: suh:SAMSHR1132_03480 or suh:SAMSHR1132_22450 or seqi:A6J79_07920 or suh:SAMSHR1132_07210

19. 14-3-2-protein, EC 4.2.1.11
   2-Phospho-D-glycerate <=> H2O + Phosphoenolpyruvate  (cytosol)
   Genes: suh:SAMSHR1132_07220

20. ATP:oxaloacetate carboxy-lyase (transphosphorylating), EC 4.1.1.49
   ATP + Oxaloacetate <=> ADP + CO2 + Phosphoenolpyruvate  (cytosol)
   Genes: suh:SAMSHR1132_16360

21. ATP:pyruvate 2-O-phosphotransferase, EC 2.7.1.40
   ADP + Phosphoenolpyruvate + H+ <=> ATP + Pyruvate  (cytosol)
   Genes: suh:SAMSHR1132_15480

22. pyruvate dehydrogenase E1 component alpha subunit, EC 1.2.4.1, 2.2.1.6, 4.1.1.1
   Pyruvate + TPP + H+ => CO2 + 2-Hydroxyethyl-ThPP  (cytosol)
   Genes: sau:SA2008 or suh:SAMSHR1132_09400 or suh:SAMSHR1132_18760 or suh:SAMSHR1132_09410 or suh:SAMSHR1132_18770

23. 2-(alpha-Hydroxyethyl)thiamine diphosphate:lipoamide, EC 1.2.4.1
   Lipoamide + 2-Hydroxyethyl-ThPP <=> TPP + S-Acetyldihydrolipoamide  (cytosol)
   Genes: suh:SAMSHR1132_09400 or suh:SAMSHR1132_09410

24. DIHYDLIPACETRANS-RXN, EC 2.3.1.12
   Acetyl-CoA + Dihydrolipoamide <=> CoA + S-Acetyldihydrolipoamide  (cytosol)
   Genes: suh:SAMSHR1132_09420

25. pyruvate synthase, EC 1.2.7.-, 1.2.7.1
   2 Oxidizedferredoxin + CoA + Pyruvate <=> 2 Reducedferredoxin + CO2 + Acetyl-CoA + H+  (cytosol)
   Genes: suh:SAMSHR1132_11330 or suh:SAMSHR1132_11320

26. (S)-Lactate:NAD+ oxidoreductase, EC 1.1.1.27
   L-Lactate + NAD <=> NADH + Pyruvate + H+  (cytosol)
   Genes: suh:SAMSHR1132_02090 or sam:MW2521

27. ALCOHOL-DEHYDROG-RXN, EC 1.1.1.1, 1.1.1.71
   Ethanol + NAD <=> NADH + H+ + Acetaldehyde  (cytosol)
   Genes: sauc:CA347_621 or suh:SAMSHR1132_01220 or reh:H16_B1699 or efa:EF0111

28. Aldehyde Dehydrogenase, Putative (Aldh), EC 1.2.1.3, 1.2.1.5
   Acetaldehyde + H2O + NAD <=> Acetate + NADH + 2 H+  (cytosol)
   Genes: sau:SA0162 or suh:SAMSHR1132_17650 or suh:SAMSHR1132_19450

29. Acetyl-Coa Synthetase, EC 6.2.1.1
   ATP + CoA + Acetate => PPi + AMP + Acetyl-CoA + H+  (cytosol)
   Genes: suh:SAMSHR1132_15830 or suh:SAMSHR1132_24240 or lok:Loa_02491

30. Enzyme N6-(Dihydrolipoyl)Lysine:Nad+ Oxidoreductase; Dihydrolipoyl Dehydrogenase, EC 1.8.1.4
   Dihydrolipoamide-E + NAD <=> Enzyme N6-(lipoyl)lysine + NADH + H+  (cytosol)
   Genes: suh:SAMSHR1132_13590 or sau:SA0946

31. Aldose 1-epimerase, EC 5.1.3.3
   D-Glucose <=> beta-D-Glucose  (cytosol)
   Genes: suh:SAMSHR1132_21630

Genes: sau:SA0162, suh:SAMSHR1132_17650, suh:SAMSHR1132_19450, suh:SAMSHR1132_15830, suh:SAMSHR1132_24240, lok:Loa_02491, suh:SAMSHR1132_13880, mtim:DIR46_18455, hee:hmeg3_19115, masw:AM586_23255, care:LT85_3322, bkw:BkAM31D_08240, sau:SA1927, sau:SA2399, suh:SAMSHR1132_23120, stur:STURON_00823, suh:SAMSHR1132_03480, suh:SAMSHR1132_22450, seqi:A6J79_07920, suh:SAMSHR1132_07210, sam:MW2435, sau:SA2008, suh:SAMSHR1132_09400, suh:SAMSHR1132_18760, suh:SAMSHR1132_09410, suh:SAMSHR1132_18770, suh:SAMSHR1132_07220, suh:SAMSHR1132_11330, suh:SAMSHR1132_11320, suh:SAMSHR1132_07200, sauc:CA347_621, suh:SAMSHR1132_01220, reh:H16_B1699, efa:EF0111, suh:SAMSHR1132_07180, suh:SAMSHR1132_15140, suh:SAMSHR1132_16360, sam:MW0844, eio:H9L01_02140, sac:SACOL0251, suh:SAMSHR1132_15480, suh:SAMSHR1132_07190, suh:SAMSHR1132_13590, sau:SA0946, suh:SAMSHR1132_02090, sam:MW2521, skl:C7J89_08680, suh:SAMSHR1132_12640, suh:SAMSHR1132_01640, suj:SAA6159_02434, suh:SAMSHR1132_02100, suh:SAMSHR1132_09420, sah:SaurJH1_1789, suh:SAMSHR1132_21630